One subsystem of KBase model GCF_000251105.1, a genome-scale metabolic model of Methanocella conradii HZ254: 22 reactions and 5 genes.
The model file names no subsystems; reactions are grouped by the subsystem or pathway that their identifiers have in BiGG, VMH, KEGG or MetaCyc, so a group may be only a fragment of its pathway.

- CTP + 1,2-ditetradec-7-enoyl-sn-glycerol 3-phosphate <-> PPi + H+ + CDP-1,2-ditetradec-7-enoylglycerol in the cytosol. CDP-diacylglycerol synthetase (n-C14:1) (EC 2.7.7.41), encoded by MTC_RS04125.
- Glycerol-3-phosphate + CDP-1,2-ditetradec-7-enoylglycerol <-> CMP + Phosphatidylglycerophosphate ditetradec-7-enoyl in the cytosol. Phosphatidylglycerol synthase (n-C14:1) (EC 2.7.8.5), encoded by MTC_RS09325 and MTC_RS06295.
- H2O + Glycerophosphoglycerol <-> H+ + Glycerol-3-phosphate + Glycerol in the cytosol. Glycerophosphodiester phosphodiesterase (Glycerophosphoglycerol) (EC 3.1.4.46), encoded by MTC_RS01575 and MTC_RS06250.
- Glycerol-3-phosphate + CDP-1,2-dihexadecanoylglycerol <-> CMP + Phosphatidylglycerophosphate dihexadecanoyl in the cytosol. Phosphatidylglycerol synthase (n-C16:0) (EC 2.7.8.5), encoded by MTC_RS09325 and MTC_RS06295.
- Glycerol-3-phosphate + CDP-1,2-dioctadec-11-enoylglycerol <-> CMP + Phosphatidylglycerophosphate dioctadec-11-enoyl in the cytosol. Phosphatidylglycerol synthase (n-C18:1) (EC 2.7.8.5), encoded by MTC_RS09325 and MTC_RS06295.
- Glycerol-3-phosphate + CDP-1,2-dioctadecanoylglycerol <-> CMP + Phosphatidylglycerophosphate dioctadecanoyl in the cytosol. Phosphatidylglycerol synthase (n-C18:0) (EC 2.7.8.5), encoded by MTC_RS09325 and MTC_RS06295.
- H2O + Glycerophosphoethanolamine <-> H+ + Glycerol-3-phosphate + Aminoethanol in the cytosol. sn-Glycero-3-phosphoethanolamine glycerophosphohydrolase (EC 3.1.4.2, 3.1.4.46), encoded by MTC_RS01575 and MTC_RS06250. KEGG R01470.
- Glycerol-3-phosphate + CDP-1,2-ditetradecanoylglycerol <-> CMP + Phosphatidylglycerophosphate ditetradecanoyl in the cytosol. Phosphatidylglycerol synthase (n-C14:0) (EC 2.7.8.5), encoded by MTC_RS09325 and MTC_RS06295.
- Glycerol-3-phosphate + CDP-1,2-didodecanoylglycerol <-> CMP + Phosphatidylglycerophosphate didodecanoyl in the cytosol. Phosphatidylglycerol synthase (n-C12:0) (EC 2.7.8.5), encoded by MTC_RS09325 and MTC_RS06295.
- Glycerol-3-phosphate + CDP-1,2-dihexadec-9-enoylglycerol <-> CMP + Phosphatidylglycerophosphate dihexadec-9-enoyl in the cytosol. Phosphatidylglycerol synthase (n-C16:1) (EC 2.7.8.5), encoded by MTC_RS09325 and MTC_RS06295.
- H2O + Glycerophosphocholine -> H+ + Glycerol-3-phosphate + Choline in the cytosol. sn-Glycero-3-phosphocholine glycerophosphohydrolase (EC 3.1.4.2, 3.1.4.46), encoded by MTC_RS01575 and MTC_RS06250. KEGG R01030.
- CTP + 1,2-dioctadecanoyl-sn-glycerol 3-phosphate <-> PPi + H+ + CDP-1,2-dioctadecanoylglycerol in the cytosol. CDP-diacylglycerol synthetase (n-C18:0) (EC 2.7.7.41), encoded by MTC_RS04125.
- CTP + 1,2-didodecanoyl-sn-glycerol 3-phosphate <-> PPi + H+ + CDP-1,2-didodecanoylglycerol in the cytosol. CDP-diacylglycerol synthetase (n-C12:0) (EC 2.7.7.41), encoded by MTC_RS04125.
- CTP + 1,2-dihexadec-9-enoyl-sn-glycerol 3-phosphate <-> PPi + H+ + CDP-1,2-dihexadec-9-enoylglycerol in the cytosol. CDP-diacylglycerol synthetase (n-C16:1) (EC 2.7.7.41), encoded by MTC_RS04125.
- CTP + 1,2-dioctadec-11-enoyl-sn-glycerol 3-phosphate <-> PPi + H+ + CDP-1,2-dioctadec-11-enoylglycerol in the cytosol. CDP-diacylglycerol synthetase (n-C18:1) (EC 2.7.7.41), encoded by MTC_RS04125.
- CTP + 1,2-dihexadecanoyl-sn-glycerol 3-phosphate <-> PPi + H+ + CDP-1,2-dihexadecanoylglycerol in the cytosol. CDP-diacylglycerol synthetase (n-C16:0) (EC 2.7.7.41), encoded by MTC_RS04125.
- CTP + 1,2-ditetradecanoyl-sn-glycerol 3-phosphate <-> PPi + H+ + CDP-1,2-ditetradecanoylglycerol in the cytosol. CDP-diacylglycerol synthetase (n-C14:0) (EC 2.7.7.41), encoded by MTC_RS04125.
- NADH + H+ + Glycerone-phosphate -> NAD + Glycerol-3-phosphate in the cytosol. sn-Glycerol-3-phosphate:NAD+ 2-oxidoreductase (EC 1.1.1.8, 1.1.1.94), no gene assigned. KEGG R00842.
- H+ + ocdca + Glycerophosphoglycerol -> H2O + 1-Acyl-sn-glycero-3-phosphoglycerol octadecanoyl in the cytosol. Lysophospholipase L1 (2-acylglycerophosphoglycerol, n-C18:0) (periplasm) (EC 3.1.1.5), no gene assigned.
- H+ + ocdca + 1-Acyl-sn-glycero-3-phosphoglycerol octadecanoyl -> H2O + Phosphatidylglycerol dioctadecanoyl in the cytosol. Phospholipase A2 (phosphatidylglycerol, n-C18:0) (periplasm) (EC 3.1.1.4), no gene assigned.
- H+ + Glycerophosphoethanolamine + octadecenoate -> H2O + L-2-Lysophosphatidylethanolamine in the cytosol. Lysophospholipase L1 (2-acylglycerophosphoethanolamine, n-C18:1) (periplasm) (EC 3.1.1.5), no gene assigned.
- 3 H+ + ocdca + L-2-Lysophosphatidylethanolamine -> H2O + phosphatidylethanolamine dioctadecanoyl in the cytosol. Phospholipase A2 (phosphatidylethanolamine, n-C18:0) (periplasm) (EC 3.1.1.4), no gene assigned.

Genes: MTC_RS04125, MTC_RS01575, MTC_RS06250, MTC_RS09325, MTC_RS06295

Subsystem: Glycerophospholipid metabolism